# Biosynthesis of vancomycin group antibiotics - Candidatus Electrothrix laxa
KEGG pathway elax01055
Organism: Candidatus Electrothrix laxa (Prokaryotes > Bacteria > Thermodesulfobacteriota > Electrothrix)
The steps and any description are KEGG's general ones. This genome's genes are matched to them by orthology.
Only part of this genome's gene assignments is listed here.
Class: Metabolism > Metabolism of terpenoids and polyketides

## Reactions
dTDP-glucose => dTDP-4-oxo-6-deoxy-D-glucose. dTDP-glucose <=> dTDP-4-oxo-6-deoxy-D-glucose + H2O (R06513, EC 4.2.1.46). Catalysed by dTDP-glucose 4,6-dehydratase: rfbB (KKHLCK_03000).
